Organism: Carpinus fangiana
Source: MapMan bin assignment (PLAZA 5.0)

Component MAG2 (3):
Cfa010148, Cfa018966, Cfa022127

Component MIP1 (2):
Cfa014305, Cfa026774

Component MIP2 (1):
Cfa016195

Component MIP3 (1):
Cfa021921

MapMan bin: Vesicle trafficking > Golgi-ER retrograde trafficking > vesicle tethering > DSL1 tethering complex
Identifier: 22.2.3.2
Parent bin: Vesicle trafficking > Golgi-ER retrograde trafficking > vesicle tethering
Child terms with annotated genes: Vesicle trafficking > Golgi-ER retrograde trafficking > vesicle tethering > DSL1 tethering complex > component MAG2 (3); Vesicle trafficking > Golgi-ER retrograde trafficking > vesicle tethering > DSL1 tethering complex > component MIP1 (2); Vesicle trafficking > Golgi-ER retrograde trafficking > vesicle tethering > DSL1 tethering complex > component MIP2 (1); Vesicle trafficking > Golgi-ER retrograde trafficking > vesicle tethering > DSL1 tethering complex > component MIP3 (1)
